glysoja_024862 targets
Glycine soja, PlantRegMap

Method: promoter motif matches that lie in conserved elements or pass the FunTFBS conservation filter

Targets with a functional binding site (FunTFBS) (57):
glysoja_013845, glysoja_010398, glysoja_037790, glysoja_039816, glysoja_021133, glysoja_020473, glysoja_009469, glysoja_039081, glysoja_030987, glysoja_001570, glysoja_019894, glysoja_007738, glysoja_006652, glysoja_030620, glysoja_020971, glysoja_019323, glysoja_045338, glysoja_037530, glysoja_027000, glysoja_016574, glysoja_006716, glysoja_027758, glysoja_029713, glysoja_003641, glysoja_047761,
glysoja_028316, glysoja_007269, glysoja_025837, glysoja_046494, glysoja_049607, glysoja_021925, glysoja_019424, glysoja_024252, glysoja_016593, glysoja_032145, glysoja_029615, glysoja_022912, glysoja_037895, glysoja_034628, glysoja_009060, glysoja_036745, glysoja_042278, glysoja_050206, glysoja_014309, glysoja_002653, glysoja_041060, glysoja_039661, glysoja_034401, glysoja_040899, glysoja_036202,
glysoja_047854, glysoja_009138, glysoja_015439, glysoja_037999, glysoja_049113, glysoja_041055, glysoja_031951

Targets with a motif in a conserved element (764):
glysoja_023735, glysoja_007897, glysoja_004606, glysoja_020616, glysoja_006300, glysoja_009872, glysoja_021052, glysoja_003159, glysoja_019348, glysoja_002601, glysoja_015781, glysoja_014013, glysoja_046538, glysoja_008583, glysoja_039408, glysoja_021552, glysoja_023953, glysoja_048888, glysoja_007209, glysoja_019620, glysoja_000337, glysoja_041593, glysoja_005313, glysoja_030889, glysoja_040297,
glysoja_033227, glysoja_007480, glysoja_027064, glysoja_026259, glysoja_002892, glysoja_023426, glysoja_043453, glysoja_025967, glysoja_022352, glysoja_010832, glysoja_021287, glysoja_021914, glysoja_000639, glysoja_047903, glysoja_005563, glysoja_039200, glysoja_037723, glysoja_000195, glysoja_001095, glysoja_044475, glysoja_043672, glysoja_039667, glysoja_020336, glysoja_001800, glysoja_008290,
glysoja_019986, glysoja_021238, glysoja_013731, glysoja_048070, glysoja_044833, glysoja_003874, glysoja_028762, glysoja_016504, glysoja_004689, glysoja_041017, glysoja_034349, glysoja_022062, glysoja_016062, glysoja_015792, glysoja_007123, glysoja_043798, glysoja_035239, glysoja_009610, glysoja_040015, glysoja_026004, glysoja_033320, glysoja_041715, glysoja_024366, glysoja_020197, glysoja_000709,
glysoja_032384, glysoja_008477, glysoja_038590, glysoja_035778, glysoja_008414, glysoja_013816, glysoja_050040, glysoja_021371, glysoja_030739, glysoja_041734, glysoja_013335, glysoja_012527, glysoja_022579, glysoja_040056, glysoja_027490, glysoja_027147, glysoja_024479, glysoja_047259, glysoja_037967, glysoja_001343, glysoja_024161, glysoja_021434, glysoja_022031, glysoja_027593, glysoja_040429,
glysoja_015936, glysoja_016594, glysoja_010483, glysoja_005205, glysoja_017423, glysoja_048411, glysoja_008502, glysoja_029614, glysoja_040739, glysoja_021773, glysoja_049356, glysoja_036331, glysoja_024691, glysoja_027710, glysoja_022736, glysoja_045714, glysoja_037906, glysoja_007210, glysoja_025380, glysoja_046777, glysoja_007932, glysoja_035414, glysoja_013831, glysoja_033897, glysoja_049462,
glysoja_014141, glysoja_026258, glysoja_020621, glysoja_011807, glysoja_027026, glysoja_035985, glysoja_001431, glysoja_002821, glysoja_015347, glysoja_003971, glysoja_002848, glysoja_044407, glysoja_014313, glysoja_009030, glysoja_042628, glysoja_001442, glysoja_004048, glysoja_016335, glysoja_034878, glysoja_011833, glysoja_012757, glysoja_040070, glysoja_027208, glysoja_032639, glysoja_040622,
glysoja_030240, glysoja_016074, glysoja_028280, glysoja_007212, glysoja_005389, glysoja_005395, glysoja_006915, glysoja_006714, glysoja_005053, glysoja_012375, glysoja_011753, glysoja_045770, glysoja_007253, glysoja_016309, glysoja_048365, glysoja_035970, glysoja_020611, glysoja_035955, glysoja_048949, glysoja_005795, glysoja_010087, glysoja_044106, glysoja_036842, glysoja_043687, glysoja_014177,
glysoja_043797, glysoja_013042, glysoja_040990, glysoja_029823, glysoja_022934, glysoja_027588, glysoja_020265, glysoja_012588, glysoja_018451, glysoja_001398, glysoja_002807, glysoja_044532, glysoja_000159, glysoja_034908, glysoja_030429, glysoja_006201, glysoja_001805, glysoja_001100, glysoja_015198, glysoja_020164, glysoja_008639, glysoja_042468, glysoja_027848, glysoja_025860, glysoja_049423,
glysoja_027670, glysoja_031534, glysoja_018228, glysoja_039939, glysoja_007634, glysoja_037902, glysoja_007694, glysoja_014260, glysoja_042933, glysoja_012661, glysoja_030189, glysoja_028550, glysoja_036988, glysoja_040419, glysoja_010125, glysoja_042777, glysoja_001365, glysoja_045841, glysoja_033536, glysoja_037721, glysoja_029501, glysoja_009517, glysoja_009650, glysoja_046965, glysoja_003610,
glysoja_004835, glysoja_037739, glysoja_008423, glysoja_041250, glysoja_019601, glysoja_011572, glysoja_004973, glysoja_012887, glysoja_029935, glysoja_037090, glysoja_013598, glysoja_045631, glysoja_042034, glysoja_029008, glysoja_025304, glysoja_030492, glysoja_027066, glysoja_029123, glysoja_016485, glysoja_003181, glysoja_046102, glysoja_013161, glysoja_041227, glysoja_036405, glysoja_018343,
glysoja_015327, glysoja_004872, glysoja_015397, glysoja_029175, glysoja_011142, glysoja_024553, glysoja_010166, glysoja_008584, glysoja_024957, glysoja_009488, glysoja_037680, glysoja_007945, glysoja_005789, glysoja_020234, glysoja_046904, glysoja_019049, glysoja_039575, glysoja_004274, glysoja_049620, glysoja_042179, glysoja_034654, glysoja_028094, glysoja_037521, glysoja_008207, glysoja_021776,
glysoja_002004, glysoja_012853, glysoja_005243, glysoja_014039, glysoja_024604, glysoja_007291, glysoja_003375, glysoja_032629, glysoja_005855, glysoja_015303, glysoja_017781, glysoja_011216, glysoja_023480, glysoja_012414, glysoja_036526, glysoja_024151, glysoja_017649, glysoja_029173, glysoja_028365, glysoja_021851, glysoja_032016, glysoja_042731, glysoja_003563, glysoja_045145, glysoja_048905,
glysoja_031589, glysoja_012505, glysoja_019977, glysoja_010426, glysoja_000748, glysoja_026199, glysoja_027529, glysoja_001795, glysoja_007680, glysoja_043696, glysoja_010433, glysoja_014926, glysoja_000152, glysoja_039623, glysoja_006846, glysoja_015967, glysoja_018474, glysoja_020872, glysoja_012593, glysoja_039091, glysoja_040941, glysoja_038301, glysoja_028978, glysoja_036131, glysoja_046250,
glysoja_019514, glysoja_013374, glysoja_030352, glysoja_041460, glysoja_046024, glysoja_011335, glysoja_031906, glysoja_020675, glysoja_012554, glysoja_029921, glysoja_019597, glysoja_013079, glysoja_001258, glysoja_024692, glysoja_048383, glysoja_049109, glysoja_018129, glysoja_040631, glysoja_019142, glysoja_013068, glysoja_025306, glysoja_024797, glysoja_025968, glysoja_045450, glysoja_048506,
glysoja_003853, glysoja_003771, glysoja_007691, glysoja_023041, glysoja_027227, glysoja_029726, glysoja_017324, glysoja_003443, glysoja_015475, glysoja_018504, glysoja_001385, glysoja_033761, glysoja_025214, glysoja_005247, glysoja_020039, glysoja_023290, glysoja_037042, glysoja_013448, glysoja_000646, glysoja_027155, glysoja_028558, glysoja_002672, glysoja_044377, glysoja_043045, glysoja_033545,
glysoja_007785, glysoja_009402, glysoja_040740, glysoja_010680, glysoja_014700, glysoja_030060, glysoja_026770, glysoja_036544, glysoja_011041, glysoja_042297, glysoja_004215, glysoja_015360, glysoja_035950, glysoja_026924, glysoja_020997, glysoja_041483, glysoja_033026, glysoja_008764, glysoja_023251, glysoja_010135, glysoja_039790, glysoja_023035, glysoja_028104, glysoja_000940, glysoja_016235,
glysoja_000227, glysoja_040292, glysoja_001191, glysoja_021666, glysoja_037545, glysoja_022484, glysoja_014245, glysoja_022788, glysoja_013583, glysoja_030809, glysoja_043786, glysoja_015257, glysoja_012363, glysoja_000617, glysoja_013822, glysoja_023232, glysoja_021954, glysoja_035082, glysoja_025741, glysoja_014366, glysoja_016991, glysoja_001304, glysoja_028945, glysoja_024559, glysoja_008918,
glysoja_034669, glysoja_004510, glysoja_039369, glysoja_024795, glysoja_029717, glysoja_004186, glysoja_004788, glysoja_003125, glysoja_046734, glysoja_016885, glysoja_021822, glysoja_005391, glysoja_021079, glysoja_009077, glysoja_007901, glysoja_019262, glysoja_039716, glysoja_005273, glysoja_003092, glysoja_036665, glysoja_002644, glysoja_040780, glysoja_026041, glysoja_001446, glysoja_043638,
glysoja_014085, glysoja_011194, glysoja_001735, glysoja_007287, glysoja_035872, glysoja_010312, glysoja_022171, glysoja_038322, glysoja_005932, glysoja_005366, glysoja_019305, glysoja_013460, glysoja_005574, glysoja_028681, glysoja_013422, glysoja_014377, glysoja_007833, glysoja_003638, glysoja_029291, glysoja_021840, glysoja_032632, glysoja_029219, glysoja_023119, glysoja_019976, glysoja_004642,
glysoja_015020, glysoja_023785, glysoja_014340, glysoja_015602, glysoja_037325, glysoja_009999, glysoja_037878, glysoja_040489, glysoja_034294, glysoja_037375, glysoja_006970, glysoja_037720, glysoja_007648, glysoja_026863, glysoja_017496, glysoja_018583, glysoja_007448, glysoja_033038, glysoja_013901, glysoja_041630, glysoja_006659, glysoja_009031, glysoja_012066, glysoja_026933, glysoja_042484,
glysoja_027827, glysoja_020347, glysoja_015205, glysoja_033101, glysoja_009962, glysoja_002833, glysoja_020288, glysoja_029314, glysoja_018998, glysoja_023036, glysoja_031515, glysoja_000226, glysoja_013164, glysoja_033970, glysoja_004929, glysoja_025949, glysoja_050149, glysoja_044739, glysoja_036155, glysoja_034242, glysoja_041245, glysoja_017354, glysoja_029262, glysoja_016882, glysoja_005064,
glysoja_045817, glysoja_034521, glysoja_012365, glysoja_002693, glysoja_025849, glysoja_045369, glysoja_020116, glysoja_015460, glysoja_014153, glysoja_015868, glysoja_005917, glysoja_008964, glysoja_001682, glysoja_017294, glysoja_046862, glysoja_029661, glysoja_015926, glysoja_012854, glysoja_035680, glysoja_009035, glysoja_024029, glysoja_018227, glysoja_006444, glysoja_003550, glysoja_019635,
glysoja_022507, glysoja_025280, glysoja_005032, glysoja_015900, glysoja_029149, glysoja_026822, glysoja_028985, glysoja_007909, glysoja_008617, glysoja_042709, glysoja_040664, glysoja_024371, glysoja_030670, glysoja_010663, glysoja_000168, glysoja_010388, glysoja_044135, glysoja_028024, glysoja_045457, glysoja_036358, glysoja_017146, glysoja_034639, glysoja_029742, glysoja_000670, glysoja_010393,
glysoja_036621, glysoja_046877, glysoja_011044, glysoja_006728, glysoja_034821, glysoja_015960, glysoja_003843, glysoja_019551, glysoja_044152, glysoja_031480, glysoja_004744, glysoja_047804, glysoja_009380, glysoja_037565, glysoja_009378, glysoja_000370, glysoja_028736, glysoja_048390, glysoja_025364, glysoja_010132, glysoja_028960, glysoja_030639, glysoja_015091, glysoja_042908, glysoja_018775,
glysoja_016099, glysoja_000179, glysoja_028222, glysoja_025382, glysoja_005405, glysoja_002914, glysoja_010234, glysoja_022676, glysoja_014187, glysoja_030612, glysoja_008540, glysoja_019051, glysoja_013942, glysoja_023489, glysoja_023006, glysoja_028004, glysoja_020933, glysoja_029364, glysoja_012579, glysoja_049258, glysoja_007563, glysoja_005394, glysoja_008805, glysoja_049127, glysoja_035270,
glysoja_026223, glysoja_002789, glysoja_026837, glysoja_040185, glysoja_036178, glysoja_029945, glysoja_044551, glysoja_027492, glysoja_007537, glysoja_048782, glysoja_003925, glysoja_028481, glysoja_009468, glysoja_002094, glysoja_050130, glysoja_031397, glysoja_043981, glysoja_013945, glysoja_014702, glysoja_008992, glysoja_011411, glysoja_028120, glysoja_049866, glysoja_025821, glysoja_034004,
glysoja_032075, glysoja_000558, glysoja_011181, glysoja_046310, glysoja_018849, glysoja_014432, glysoja_044205, glysoja_024626, glysoja_012581, glysoja_033684, glysoja_015187, glysoja_000297, glysoja_027365, glysoja_008217, glysoja_020308, glysoja_016170, glysoja_047914, glysoja_034529, glysoja_000241, glysoja_050238, glysoja_001440, glysoja_030638, glysoja_042486, glysoja_044880, glysoja_019974,
glysoja_015561, glysoja_016117, glysoja_004781, glysoja_017066, glysoja_037900, glysoja_028347, glysoja_020642, glysoja_044630, glysoja_034155, glysoja_037612, glysoja_046931, glysoja_020734, glysoja_003788, glysoja_020406, glysoja_019486, glysoja_019907, glysoja_010740, glysoja_035064, glysoja_007645, glysoja_021122, glysoja_021880, glysoja_009708, glysoja_025146, glysoja_012923, glysoja_015322,
glysoja_036008, glysoja_009969, glysoja_018260, glysoja_028896, glysoja_046690, glysoja_034219, glysoja_015672, glysoja_023626, glysoja_024088, glysoja_024846, glysoja_044110, glysoja_012748, glysoja_001731, glysoja_016286, glysoja_039819, glysoja_013646, glysoja_010094, glysoja_018490, glysoja_001463, glysoja_001401, glysoja_032287, glysoja_009047, glysoja_031649, glysoja_011368, glysoja_042154,
glysoja_017312, glysoja_007709, glysoja_003182, glysoja_000518, glysoja_021114, glysoja_040044, glysoja_025512, glysoja_028516, glysoja_048809, glysoja_014436, glysoja_038015, glysoja_032445, glysoja_030048, glysoja_009399, glysoja_029744, glysoja_027308, glysoja_003449, glysoja_002594, glysoja_048030, glysoja_019922, glysoja_013939, glysoja_020714, glysoja_009691, glysoja_001594, glysoja_043027,
glysoja_030583, glysoja_013165, glysoja_025787, glysoja_027528, glysoja_039635, glysoja_026738, glysoja_007586, glysoja_009950, glysoja_001748, glysoja_002990, glysoja_026548, glysoja_024223, glysoja_047513, glysoja_017422
